Biosynthesis of various other secondary metabolites - Kitasatospora hibisci
KEGG pathway knb00997
Organism: Kitasatospora hibisci (Prokaryotes > Bacteria > Actinomycetota > Kitasatospora)
The steps and any description are KEGG's general ones. This genome's genes are matched to them by orthology.
Only part of this genome's gene assignments is listed here.
Class: Metabolism > Biosynthesis of other secondary metabolites

## Genes
* gntD (ACF9IK_05070): enduracididine beta-hydroxylase [K20157; EC 1.14.11.40]
